Tricarboxylic acid cycle in Chaetops frenatus

Class: Carbohydrate metabolism. Proteins placed by automatic annotation (unreviewed entries).

Sub-pathway: (S)-malate from fumarate
Step 1 of 1: fumarate hydratase (EC 4.2.1.2). Genes: Fh (CHAFRE_R06215, A0A7L3E072)
  (S)-malate = fumarate + H2O [RHEA:12460]

Sub-pathway: succinate from succinyl-CoA (ligase route)
Step 1 of 1: succinate--CoA ligase (ADP-forming) (EC 6.2.1.5). Genes: Sucla2 (CHAFRE_R01856, A0A7L3ESH9)
  succinate + ATP + CoA = succinyl-CoA + ADP + phosphate [RHEA:17661]
Step 1 of 1: succinate--CoA ligase (GDP-forming) (EC 6.2.1.4). Genes: Suclg2 (CHAFRE_R00298, A0A7L3EL81)
  GTP + succinate + CoA = succinyl-CoA + GDP + phosphate [RHEA:22120]
